Organism: Chelonoidis abingdonii. Proteins placed by automatic annotation (unreviewed entries).

Member: molybdopterin synthase sulfurtransferase (EC 2.8.1.11); molybdopterin-synthase adenylyltransferase (EC 2.7.7.80). Genes: MOCS3 (A0A8C0HDP2)
  [molybdopterin-synthase sulfur-carrier protein]-C-terminal Gly-Gly-AMP + S-sulfanyl-L-cysteinyl-[cysteine desulfurase] + AH2 = [molybdopterin-synthase sulfur-carrier protein]-C-terminal-Gly-aminoethanethioate + L-cysteinyl-[cysteine desulfurase] + A + AMP + 2 H(+) [RHEA:48612]
  [molybdopterin-synthase sulfur-carrier protein]-C-terminal Gly-Gly + ATP + H(+) = [molybdopterin-synthase sulfur-carrier protein]-C-terminal Gly-Gly-AMP + diphosphate [RHEA:43616]
Member: tRNA carboxymethyluridine synthase (EC 2.3.1.311). Genes: ELP3 (A0A8C0J6Y9)
  uridine(34) in tRNA + acetyl-CoA + S-adenosyl-L-methionine + H2O = 5-(carboxymethyl)uridine(34) in tRNA + 5'-deoxyadenosine + L-methionine + CoA + 2 H(+) [RHEA:61020]
Other members. Genes: URM1 (A0A8C0G1U6), ELP6 (A0A8C0G2M5), CTU2 (A0A8C0G7J5), ELP2 (A0A8C0GEE5), ELP1 (A0A8C0H9X5), ENSCABG00000017139.1 (A0A8C0IWG2), ELP4 (A0A8C0J0S6), CTU1 (A0A8C0JG76)

Pathway: 5-methoxycarbonylmethyl-2-thiouridine-tRNA biosynthesis (trna modification) in Chelonoidis abingdonii.
